Assembly of pre-replication complex

Organism: Fragaria vesca
Source: Plant Reactome R-FVE-9640882

Inferred computationally, by protein orthology, from the curated rice pathway; names of forms and residue numbers follow that pathway's proteins.

Part of: G1/S transition

Steps (the source gives no order; links and order are inferred where one step's product is used by another):

1. Binding of ORC at replication origin
Inputs: ATP + ORC1-6 + origin of replication
Outputs: Origin of replication:ORC1-6
Takes place in: nucleoplasm
Where:
  ORC1-6 = complex of mrna30536.1-v1.0-hybrid, mrna09080.1-v1.0-hybrid, Ghost homologue of ORC3, mrna03639.1-v1.0-hybrid, mrna19296.1-v1.0-hybrid, Ghost homologue of ORC6
  Origin of replication:ORC1-6 = complex of ORC1-6, origin of replication
Followed by: step 2

2. Recruitment of Cdc6 and CDT1
Inputs: Homologues of CDT1 + mrna07871.1-v1.0-hybrid + Origin of replication:ORC1-6
Outputs: ORC:origin:CDT1:Cdc6
Takes place in: nucleoplasm
Where:
  Homologues of CDT1 = any of mrna08062.1-v1.0-hybrid, mrna08976.1-v1.0-hybrid
  ORC:origin:CDT1:Cdc6 = complex of Homologues of CDT1, mrna07871.1-v1.0-hybrid, Origin of replication:ORC1-6
Followed by: step 3

3. Loading of MCM2-7
Inputs: MCM2-7 + ATP + ORC:origin:CDT1:Cdc6
Outputs: ADP + Pre-RC + Homologues of CDT1
Takes place in: nucleoplasm
Where:
  MCM2-7 = complex of 4 mrna09581.1-v1.0-hybrid, mrna30575.1-v1.0-hybrid, mrna01614.1-v1.0-hybrid
  Pre-RC = complex of 2 MCM2-7, ORC1-6, mrna07871.1-v1.0-hybrid
Followed by: step 2
Leads on, in another pathway, to: Displacement of CDC6 from pre-replication complex (in Activation of pre-replication complex); MCM2-7 mediated fork unwinding (in DNA replication Initiation)

Genes (10): mrna01614.1-v1.0-hybrid, mrna03639.1-v1.0-hybrid, mrna07871.1-v1.0-hybrid, mrna08062.1-v1.0-hybrid, mrna08976.1-v1.0-hybrid, mrna09080.1-v1.0-hybrid, mrna09581.1-v1.0-hybrid, mrna19296.1-v1.0-hybrid, mrna30536.1-v1.0-hybrid, mrna30575.1-v1.0-hybrid